Organism: Vagococcus teuberi. Proteins placed by automatic annotation (unreviewed entries).

Sub-pathway: (R)-pantoate from 3-methyl-2-oxobutanoate
Step 2 of 2: 2-dehydropantoate 2-reductase (EC 1.1.1.169). Genes: BHY08_04520 (A0A1J0A5E3)
  (R)-pantoate + NADP(+) = 2-dehydropantoate + NADPH + H(+) [RHEA:16233]

Pathway: (R)-pantothenate biosynthesis (cofactor biosynthesis) in Vagococcus teuberi.
